Organism: Avicennia marina
Source: MapMan bin assignment (PLAZA 5.0)

Genes assigned to this bin (1):
- MSTRG.18705

MapMan bin: Protein biosynthesis > organelle machinery > plastidial ribosome > large ribosomal subunit proteome > component psRPL9
Identifier: 17.7.2.1.7
Parent bin: Protein biosynthesis > organelle machinery > plastidial ribosome > large ribosomal subunit proteome
